MapMan bin: Vesicle trafficking > post-Golgi trafficking > vesicle tethering > GARP/EARP complexes
Species: Coffea canephora
Database: MapMan bin assignment (PLAZA 5.0)
Identifier: 22.3.4.8
Parent bin: Vesicle trafficking > post-Golgi trafficking > vesicle tethering
Child terms with annotated genes: Vesicle trafficking > post-Golgi trafficking > vesicle tethering > GARP/EARP complexes > component VPS51/UNH (8); Vesicle trafficking > post-Golgi trafficking > vesicle tethering > GARP/EARP complexes > component VPS52/POK (1); Vesicle trafficking > post-Golgi trafficking > vesicle tethering > GARP/EARP complexes > component VPS53/HIT1 (1); Vesicle trafficking > post-Golgi trafficking > vesicle tethering > GARP/EARP complexes > GARP-specific component VPS54 (1); Vesicle trafficking > post-Golgi trafficking > vesicle tethering > GARP/EARP complexes > EARP-specific component Syndetin-like (1)

Vesicle trafficking > post-Golgi trafficking > vesicle tethering > GARP/EARP complexes > component VPS51/UNH (8):
- Cc00_g34370
- Cc01_g21390
- Cc02_g26000
- Cc02_g33820
- Cc03_g12210
- Cc04_g08620
- Cc05_g04720
- Cc11_g04100

Vesicle trafficking > post-Golgi trafficking > vesicle tethering > GARP/EARP complexes > component VPS52/POK (1):
Cc10_g16170

Vesicle trafficking > post-Golgi trafficking > vesicle tethering > GARP/EARP complexes > component VPS53/HIT1 (1):
Cc06_g14340

Vesicle trafficking > post-Golgi trafficking > vesicle tethering > GARP/EARP complexes > GARP-specific component VPS54 (1):
Cc09_g07300

Vesicle trafficking > post-Golgi trafficking > vesicle tethering > GARP/EARP complexes > EARP-specific component Syndetin-like (1):
- Cc01_g10110
